Two-component system - Devosia rhizoryzae
KEGG pathway drh02020
Organism: Devosia rhizoryzae (Prokaryotes > Bacteria > Alphaproteobacteria > Devosia)
The steps and any description are KEGG's general ones. This genome's genes are matched to them by orthology.
Class: Environmental Information Processing > Signal transduction

## Interactions and regulation (reference wiring, genes placed by orthology)
Key: -> activation, -| inhibition, => induced expression, =| repressed expression, --- binding, -+- dissociation, ..> indirect effect, -/- lost interaction, ... state change.
Orthophosphate is linked to JI748_13035 [phoR] (relation type not given)
JI748_13035 [phoR] -> phoB (phosphorylation)
Potassium cation -> JI748_00220 [kdpD]
JI748_00220 [kdpD] -> JI748_00225 [kdpE] (phosphorylation)
JI748_00225 [kdpE] => kdpA; kdpB; kdpC
JI748_14770 [glnD] -> JI748_07225 [glnB]
JI748_07225 [glnB] -> JI748_06320 [glnL]
JI748_06320 [glnL] -> ntrC (phosphorylation)
ntrC => glnA
Nitrogen is linked to JI748_06320 [glnL] and JI748_06305 [ntrY] (relation type not given)
JI748_06305 [ntrY] -> JI748_06300 [ntrX] (phosphorylation)
Succinate/(S)-Malate/L-Aspartate is linked to JI748_01575 [dctB] (relation type not given)
JI748_01575 [dctB] -> JI748_01570 [dctD] (phosphorylation)
JI748_13445 [chvG] -> JI748_13450 [chvI] (phosphorylation)
the complex of JI748_01225 [cheA]/JI748_16665 [cheA] + JI748_01215 [mcp] group (JI748_01215 [mcp], JI748_04860 [mcp], JI748_16175 [mcp], JI748_16710 [mcp], JI748_16715 [mcp], JI748_16720 [mcp], JI748_16725 [mcp]) + JI748_01210 [cheW]/JI748_01220 [cheW]/JI748_16670 [cheW] -> JI748_00985 [cheY] group (JI748_00985 [cheY], JI748_01230 [cheY], JI748_16660 [cheY], JI748_16705 [cheY]); JI748_01200 [cheB]/JI748_16700 [cheB] (phosphorylation)
JI748_01200 [cheB]/JI748_16700 [cheB] -| JI748_01215 [mcp] group (demethylation)
JI748_01205 [cheR]/JI748_16695 [cheR] -> JI748_01215 [mcp] group (methylation)
JI748_09175 [divJ] -> JI748_06060 [pleD]; JI748_06055 [divK] (phosphorylation)
JI748_06055 [divK] -> JI748_08825 [pleC]/JI748_08905 [pleC]
JI748_06055 [divK] -| JI748_04595 [cckA] (indirect effect)
JI748_04595 [cckA] -> JI748_00980 [chpT] (phosphorylation)
JI748_00980 [chpT] -| JI748_00470 [cpdR] (phosphorylation)
JI748_00980 [chpT] -> JI748_01000 [ctrA] (phosphorylation)
JI748_08825 [pleC]/JI748_08905 [pleC] -> JI748_06060 [pleD] (phosphorylation)
JI748_06060 [pleD] is linked to 3',5'-Cyclic diGMP (relation type not given)
JI748_01240 [rpfG] ..> rpoN
JI748_14275 [regB] -> JI748_14280 [regA] (phosphorylation)
JI748_14280 [regA] => JI748_12385 [CYC]; petA; JI748_02295 [CYTB]; JI748_02300 [CYC1]; JI748_09355 [cydA]; cydB; cydX

## Genes
JI748_13035: two-component sensor histidine kinase [K07636; EC 2.7.13.3]
phoB (JI748_02965): phosphate regulon transcriptional regulator PhoB [K07657]
JI748_02990: substrate-binding domain-containing protein [K02040]
JI748_08925: Do family serine endopeptidase [K04771; EC 3.4.21.107]
JI748_04455: hypothetical protein [K02406]
motA (JI748_02780): flagellar motor stator protein MotA [K02556]
motA (JI748_03405): flagellar motor stator protein MotA [K02556]
motA (JI748_03485): flagellar motor stator protein MotA [K02556]
JI748_00220: sensor histidine kinase KdpD [K07646; EC 2.7.13.3]
JI748_00225: response regulator [K07667]
kdpA (JI748_00205): potassium-transporting ATPase subunit KdpA [K01546]
kdpB (JI748_00210): potassium-transporting ATPase subunit KdpB [K01547; EC 7.2.2.6]
kdpC (JI748_00215): potassium-transporting ATPase subunit KdpC [K01548]
JI748_01590: tripartite tricarboxylate transporter permease [K07793]
JI748_11730: tripartite tricarboxylate transporter permease [K07793]
JI748_16530: tripartite tricarboxylate transporter permease [K07793]
JI748_01585: tripartite tricarboxylate transporter TctB family protein [K07794]
JI748_11735: tripartite tricarboxylate transporter TctB family protein [K07794]
JI748_12040: tripartite tricarboxylate transporter TctB family protein [K07794]
JI748_16525: tripartite tricarboxylate transporter TctB family protein [K07794]
JI748_01580: tripartite tricarboxylate transporter substrate binding protein BugD [K07795]
JI748_12045: tripartite tricarboxylate transporter substrate binding protein [K07795]
JI748_16520: tripartite tricarboxylate transporter substrate binding protein [K07795]
JI748_07915: COX15/CtaA family protein [K02259; EC 1.17.99.9]
dnaA (JI748_14225): chromosomal replication initiator protein DnaA [K02313]
JI748_13445: sensor histidine kinase [K14980; EC 2.7.13.3]
JI748_13450: response regulator transcription factor [K14981]
JI748_10895: CoA ester lyase [K01644; EC 4.1.3.34]
JI748_16295: response regulator transcription factor [K07684]
JI748_12445: Flp family type IVb pilin [K02651]
JI748_15590: Flp family type IVb pilin [K02651]
JI748_17025: Flp family type IVb pilin [K02651]
cpaB (JI748_12435): Flp pilus assembly protein CpaB [K02279]
JI748_12430: type II and III secretion system protein family protein [K02280]
JI748_12425: AAA family ATPase [K02282]
JI748_12420: CpaF family protein [K02283; EC 7.4.2.8]
JI748_12415: type II secretion system F family protein [K12510]
JI748_12410: type II secretion system F family protein [K12511]
JI748_14345: hypothetical protein [K27080]
JI748_14770: [protein-PII] uridylyltransferase [K00990; EC 2.7.7.59]
JI748_07225: P-II family nitrogen regulator [K04751]
JI748_06320: PAS domain-containing protein [K07708; EC 2.7.13.3]
ntrC (JI748_06315): nitrogen regulation protein NR(I) [K07712]
glnA (JI748_07220): type I glutamate--ammonia ligase [K01915; EC 6.3.1.2]
JI748_06305: PAS domain-containing sensor histidine kinase [K13598; EC 2.7.13.3]
JI748_06300: sigma-54-dependent Fis family transcriptional regulator [K13599]
JI748_00600: acetyl-CoA C-acetyltransferase [K00626; EC 2.3.1.9]
JI748_01575: sensor histidine kinase [K10125; EC 2.7.13.3]
JI748_01570: sigma-54-dependent Fis family transcriptional regulator [K10126]
rpoN (JI748_14545): RNA polymerase factor sigma-54 [K03092]
JI748_01205: protein-glutamate O-methyltransferase [K00575; EC 2.1.1.80]
JI748_16695: protein-glutamate O-methyltransferase CheR [K00575; EC 2.1.1.80]
JI748_01215: MCP four helix bundle domain-containing protein [K03406]
JI748_04860: PAS domain-containing protein [K03406]
JI748_16175: cache domain-containing protein [K03406]
JI748_16710: HAMP domain-containing protein [K03406]
JI748_16715: Cache 3/Cache 2 fusion domain-containing protein [K03406]
JI748_16720: HAMP domain-containing protein [K03406]
JI748_16725: PAS domain S-box protein [K03406]
JI748_01210: chemotaxis protein CheW [K03408]
JI748_01220: chemotaxis protein CheW [K03408]
JI748_16670: purine-binding chemotaxis protein CheW [K03408]
JI748_01225: chemotaxis protein CheA [K03407; EC 2.7.13.3]
JI748_16665: chemotaxis protein CheA [K03407; EC 2.7.13.3]
JI748_00985: response regulator [K03413]
JI748_01230: response regulator [K03413]
JI748_16660: response regulator [K03413]
JI748_16705: response regulator [K03413]
JI748_01200: chemotaxis response regulator protein-glutamate methylesterase [K03412; EC 3.1.1.61, 3.5.1.44]
JI748_16700: chemotaxis response regulator protein-glutamate methylesterase [K03412; EC 3.1.1.61, 3.5.1.44]
JI748_03885: GAF domain-containing protein [K11354; EC 2.7.13.3]
JI748_08825: sensor histidine kinase [K07716; EC 2.7.13.3]
JI748_08905: hypothetical protein [K07716; EC 2.7.13.3]
JI748_06060: PleD family two-component system response regulator [K02488; EC 2.7.7.65]
JI748_09175: PAS domain S-box protein [K11357; EC 2.7.13.3]
JI748_06055: response regulator [K11443]
JI748_04595: response regulator [K13587; EC 2.7.13.3]
JI748_00980: histidine phosphotransferase [K13588]
JI748_01000: response regulator transcription factor [K13584]
JI748_00470: response regulator [K13589]
JI748_00340: TRAP transporter substrate-binding protein [K11688]
JI748_01805: TRAP transporter substrate-binding protein [K11688]
JI748_03115: TRAP transporter substrate-binding protein [K11688]
dctP (JI748_03155): TRAP transporter substrate-binding protein DctP [K11688]
JI748_11630: TRAP transporter substrate-binding protein [K11688]
JI748_00350: TRAP transporter small permease subunit [K11689]
JI748_01810: TRAP transporter small permease [K11689]
JI748_03125: TRAP transporter small permease [K11689]
JI748_03160: TRAP transporter small permease subunit [K11689]
JI748_11625: TRAP transporter small permease [K11689]
JI748_00345: TRAP transporter large permease subunit [K11690]
JI748_01815: TRAP transporter large permease [K11690]
JI748_03130: TRAP transporter large permease subunit [K11690]
JI748_03165: TRAP transporter large permease [K11690]
JI748_11620: TRAP transporter large permease [K11690]
JI748_01040: sigma-54-dependent Fis family transcriptional regulator [K10943]
JI748_01240: response regulator [K13815]
JI748_14275: ActS/PrrB/RegB family redox-sensitive histidine kinase [K15011; EC 2.7.13.3]
JI748_14280: ActR/PrrA/RegA family redox response regulator transcription factor [K15012]
petA (JI748_02290): ubiquinol-cytochrome c reductase iron-sulfur subunit [K00411; EC 7.1.1.8]
JI748_02295: cytochrome b N-terminal domain-containing protein [K00412]
JI748_02300: cytochrome c1 [K00413]
JI748_12385: c-type cytochrome [K08738]
JI748_09355: cytochrome ubiquinol oxidase subunit I [K00425; EC 7.1.1.7]
cydB (JI748_09350): cytochrome d ubiquinol oxidase subunit II [K00426; EC 7.1.1.7]
cydX (JI748_09345): cytochrome bd-I oxidase subunit CydX [K00424; EC 7.1.1.7]
JI748_07535: TolC family outer membrane protein [K12340]
JI748_07935: polysaccharide export protein [K01991]
JI748_07930: GumC family protein [K16692; EC 2.7.10.3]
